Clusters of the STRING functional association network
Organism: Puccinia coronata

Glycine metabolic process, and De novo IMP biosynthetic process: PCANC_25178 (Beta_elim_lyase domain-containing protein); PCANC_14008 (Adenylosuccinate lyase); PCANC_24266 (Adenylosuccinate lyase); PCANC_22626 (Glutamine amidotransferase type-1 domain-containing protein); PCANC_03409 (Aminotran_5 domain-containing protein); PCANC_20516 (ATP-grasp domain-containing protein); PCANC_10648 (ATP-grasp domain-containing protein); PCANC_17046 (Beta_elim_lyase domain-containing protein); PCANC_05587 (Serine hydroxymethyltransferase); PCANC_16133 (Aminomethyltransferase); PCANC_10417 (SAICAR_synt domain-containing protein); PCANC_14808 (MGS domain-containing protein); PCANC_14199 (Uncharacterized protein); PCANC_14206 (Uncharacterized protein); PCANC_14200 (Uncharacterized protein); PCANC_05911 (DAO domain-containing protein); PCANC_04406 (Glycine cleavage system H protein); PCANC_26434 (Uncharacterized protein); PCANC_28489 (Glutamine amidotransferase type-2 domain-containing protein); PCANC_20966 (Aminotran_1_2 domain-containing protein); PCANC_23041 (Uncharacterized protein); PCANC_20767 (ATP-grasp domain-containing protein); PCANC_20290 (Glutamine amidotransferase type-2 domain-containing protein); PCANC_18861 (Beta_elim_lyase domain-containing protein); PCANC_17693 (Uncharacterized protein); PCANC_25954 (D-3-phosphoglycerate dehydrogenase); PCANC_09985 (ATP-grasp domain-containing protein); PCANC_12388 (Serine hydroxymethyltransferase); PCANC_11036 (Glycine cleavage system H protein); PCANC_11361 (Beta_elim_lyase domain-containing protein); PCANC_02443 (Glycine cleavage system H protein); PCANC_24985 (Formyl_trans_N domain-containing protein); PCANC_06286 (SAICAR_synt domain-containing protein); PCANC_07497 (Uncharacterized protein); PCANC_05976 (Aminomethyltransferase); PCANC_05584 (Serine hydroxymethyltransferase); PCANC_02691 (Glutamine amidotransferase type-1 domain-containing protein); PCANC_01704 (Uncharacterized protein); PCANC_01390 (Aminotran_5 domain-containing protein); PCANC_00390 (Uncharacterized protein)
Glycine metabolic process, and Serine biosynthesis: PCANC_25178 (Beta_elim_lyase domain-containing protein); PCANC_03409 (Aminotran_5 domain-containing protein); PCANC_05587 (Serine hydroxymethyltransferase); PCANC_16133 (Aminomethyltransferase); PCANC_14199 (Uncharacterized protein); PCANC_14206 (Uncharacterized protein); PCANC_14200 (Uncharacterized protein); PCANC_05911 (DAO domain-containing protein); PCANC_04406 (Glycine cleavage system H protein); PCANC_20966 (Aminotran_1_2 domain-containing protein); PCANC_25954 (D-3-phosphoglycerate dehydrogenase); PCANC_12388 (Serine hydroxymethyltransferase); PCANC_11036 (Glycine cleavage system H protein); PCANC_02443 (Glycine cleavage system H protein); PCANC_07497 (Uncharacterized protein); PCANC_05976 (Aminomethyltransferase); PCANC_01704 (Uncharacterized protein); PCANC_01390 (Aminotran_5 domain-containing protein)
Glycine catabolic process, and Serine binding: PCANC_05587 (Serine hydroxymethyltransferase); PCANC_16133 (Aminomethyltransferase); PCANC_14206 (Uncharacterized protein); PCANC_14200 (Uncharacterized protein); PCANC_05911 (DAO domain-containing protein); PCANC_04406 (Glycine cleavage system H protein); PCANC_12388 (Serine hydroxymethyltransferase); PCANC_11036 (Glycine cleavage system H protein); PCANC_02443 (Glycine cleavage system H protein); PCANC_07497 (Uncharacterized protein); PCANC_05976 (Aminomethyltransferase); PCANC_01704 (Uncharacterized protein)
Glycine decarboxylation via glycine cleavage system, and Lysine catabolic process: PCANC_05911 (DAO domain-containing protein); PCANC_12388 (Serine hydroxymethyltransferase); PCANC_02443 (Glycine cleavage system H protein); PCANC_07497 (Uncharacterized protein); PCANC_01704 (Uncharacterized protein)
De novo IMP biosynthetic process: PCANC_14008 (Adenylosuccinate lyase); PCANC_24266 (Adenylosuccinate lyase); PCANC_22626 (Glutamine amidotransferase type-1 domain-containing protein); PCANC_20516 (ATP-grasp domain-containing protein); PCANC_10648 (ATP-grasp domain-containing protein); PCANC_10417 (SAICAR_synt domain-containing protein); PCANC_28489 (Glutamine amidotransferase type-2 domain-containing protein); PCANC_23041 (Uncharacterized protein); PCANC_20767 (ATP-grasp domain-containing protein); PCANC_20290 (Glutamine amidotransferase type-2 domain-containing protein); PCANC_09985 (ATP-grasp domain-containing protein); PCANC_24985 (Formyl_trans_N domain-containing protein); PCANC_06286 (SAICAR_synt domain-containing protein); PCANC_02691 (Glutamine amidotransferase type-1 domain-containing protein); PCANC_00390 (Uncharacterized protein)
De novo IMP biosynthetic process: PCANC_24266 (Adenylosuccinate lyase); PCANC_20516 (ATP-grasp domain-containing protein); PCANC_20290 (Glutamine amidotransferase type-2 domain-containing protein); PCANC_09985 (ATP-grasp domain-containing protein); PCANC_24985 (Formyl_trans_N domain-containing protein); PCANC_06286 (SAICAR_synt domain-containing protein); PCANC_02691 (Glutamine amidotransferase type-1 domain-containing protein)
De novo IMP biosynthetic process: PCANC_14008 (Adenylosuccinate lyase); PCANC_22626 (Glutamine amidotransferase type-1 domain-containing protein); PCANC_10648 (ATP-grasp domain-containing protein); PCANC_10417 (SAICAR_synt domain-containing protein); PCANC_28489 (Glutamine amidotransferase type-2 domain-containing protein); PCANC_20767 (ATP-grasp domain-containing protein)
Pteridine-containing compound metabolic process, and Flavoprotein: PCANC_27649 (Uncharacterized protein); PCANC_25031 (FolB domain-containing protein); PCANC_16880 (Serine hydroxymethyltransferase); PCANC_08204 (Flavoprotein domain-containing protein); PCANC_15733 (Pterin-binding domain-containing protein); PCANC_14537 (FSH1 domain-containing protein); PCANC_12985 (Formyl_trans_N domain-containing protein); PCANC_12982 (GTP_cyclohydroI domain-containing protein); PCANC_27741 (Uncharacterized protein); PCANC_15814 (Pterin-binding domain-containing protein); PCANC_20515 (Folylpolyglutamate synthase); PCANC_07936 (Folylpolyglutamate synthase); PCANC_14403 (Uncharacterized protein); PCANC_09640 (FSH1 domain-containing protein); PCANC_05839 (Formyl_trans_N domain-containing protein); PCANC_13694 (Flavoprotein domain-containing protein)
Metabolism of folate and pterines, and Flavoprotein: PCANC_27649 (Uncharacterized protein); PCANC_25031 (FolB domain-containing protein); PCANC_16880 (Serine hydroxymethyltransferase); PCANC_08204 (Flavoprotein domain-containing protein); PCANC_14537 (FSH1 domain-containing protein); PCANC_12985 (Formyl_trans_N domain-containing protein); PCANC_20515 (Folylpolyglutamate synthase); PCANC_14403 (Uncharacterized protein); PCANC_09640 (FSH1 domain-containing protein); PCANC_05839 (Formyl_trans_N domain-containing protein); PCANC_13694 (Flavoprotein domain-containing protein)
Flavoprotein, and Serine hydrolase FSH: PCANC_16880 (Serine hydroxymethyltransferase); PCANC_08204 (Flavoprotein domain-containing protein); PCANC_14537 (FSH1 domain-containing protein); PCANC_14403 (Uncharacterized protein); PCANC_09640 (FSH1 domain-containing protein); PCANC_13694 (Flavoprotein domain-containing protein)
Pterin-binding domain, and Folylpolyglutamate synthetase: PCANC_15733 (Pterin-binding domain-containing protein); PCANC_12982 (GTP_cyclohydroI domain-containing protein); PCANC_27741 (Uncharacterized protein); PCANC_15814 (Pterin-binding domain-containing protein); PCANC_07936 (Folylpolyglutamate synthase)
Homoserine metabolic process, and Pyridoxal-phosphate dependent enzyme: PCANC_24223 (Uncharacterized protein); PCANC_26039 (PALP domain-containing protein); PCANC_20007 (Uncharacterized protein); PCANC_21356 (S-adenosylmethionine synthase); PCANC_00723 (Aminotran_1_2 domain-containing protein); PCANC_15398 (Uncharacterized protein); PCANC_07801 (Uncharacterized protein); PCANC_09812 (GHMP_kinases_N domain-containing protein); PCANC_09300 (Hcy-binding domain-containing protein); PCANC_02892 (Uncharacterized protein); PCANC_14188 (PALP domain-containing protein); PCANC_22053 (Uncharacterized protein); PCANC_24441 (Uncharacterized protein); PCANC_24769 (Uncharacterized protein); PCANC_23420 (PALP domain-containing protein); PCANC_15303 (AB hydrolase-1 domain-containing protein); PCANC_26836 (Methylenetetrahydrofolate reductase); PCANC_12005 (Uncharacterized protein); PCANC_10783 (Semialdhyde_dh domain-containing protein); PCANC_00389 (Homoserine dehydrogenase); PCANC_03251 (Uncharacterized protein); PCANC_02301 (GHMP_kinases_N domain-containing protein); PCANC_07024 (Uncharacterized protein); PCANC_04850 (Uncharacterized protein); PCANC_02825 (Adenosylhomocysteinase); PCANC_01888 (ACT domain-containing protein); PCANC_02649 (Hcy-binding domain-containing protein); PCANC_00642 (PALP domain-containing protein); PCANC_00150 (Uncharacterized protein)
Cysteine metabolic process, and S-methyltransferase activity: PCANC_24223 (Uncharacterized protein); PCANC_26039 (PALP domain-containing protein); PCANC_20007 (Uncharacterized protein); PCANC_21356 (S-adenosylmethionine synthase); PCANC_00723 (Aminotran_1_2 domain-containing protein); PCANC_15398 (Uncharacterized protein); PCANC_07801 (Uncharacterized protein); PCANC_09300 (Hcy-binding domain-containing protein); PCANC_02892 (Uncharacterized protein); PCANC_14188 (PALP domain-containing protein); PCANC_22053 (Uncharacterized protein); PCANC_23420 (PALP domain-containing protein); PCANC_15303 (AB hydrolase-1 domain-containing protein); PCANC_26836 (Methylenetetrahydrofolate reductase); PCANC_03251 (Uncharacterized protein); PCANC_07024 (Uncharacterized protein); PCANC_02825 (Adenosylhomocysteinase); PCANC_02649 (Hcy-binding domain-containing protein); PCANC_00642 (PALP domain-containing protein)
Sulfur amino acid metabolic process: PCANC_24223 (Uncharacterized protein); PCANC_26039 (PALP domain-containing protein); PCANC_20007 (Uncharacterized protein); PCANC_21356 (S-adenosylmethionine synthase); PCANC_07801 (Uncharacterized protein); PCANC_09300 (Hcy-binding domain-containing protein); PCANC_02892 (Uncharacterized protein); PCANC_14188 (PALP domain-containing protein); PCANC_22053 (Uncharacterized protein); PCANC_23420 (PALP domain-containing protein); PCANC_26836 (Methylenetetrahydrofolate reductase); PCANC_07024 (Uncharacterized protein); PCANC_02825 (Adenosylhomocysteinase); PCANC_02649 (Hcy-binding domain-containing protein)
Mixed, incl. Cysteine synthase activity, and S-methyltransferase activity: PCANC_20007 (Uncharacterized protein); PCANC_09300 (Hcy-binding domain-containing protein); PCANC_14188 (PALP domain-containing protein); PCANC_22053 (Uncharacterized protein); PCANC_23420 (PALP domain-containing protein); PCANC_07024 (Uncharacterized protein); PCANC_02825 (Adenosylhomocysteinase)
S-methyltransferase activity, and Mevalonate kinase: PCANC_24223 (Uncharacterized protein); PCANC_21356 (S-adenosylmethionine synthase); PCANC_02892 (Uncharacterized protein); PCANC_26836 (Methylenetetrahydrofolate reductase); PCANC_02649 (Hcy-binding domain-containing protein)
Threonine biosynthetic process, and Aspartate kinase activity: PCANC_09812 (GHMP_kinases_N domain-containing protein); PCANC_24441 (Uncharacterized protein); PCANC_24769 (Uncharacterized protein); PCANC_12005 (Uncharacterized protein); PCANC_10783 (Semialdhyde_dh domain-containing protein); PCANC_00389 (Homoserine dehydrogenase); PCANC_02301 (GHMP_kinases_N domain-containing protein); PCANC_04850 (Uncharacterized protein); PCANC_01888 (ACT domain-containing protein); PCANC_00150 (Uncharacterized protein)
Threonine biosynthetic process: PCANC_12005 (Uncharacterized protein); PCANC_10783 (Semialdhyde_dh domain-containing protein); PCANC_00389 (Homoserine dehydrogenase); PCANC_02301 (GHMP_kinases_N domain-containing protein); PCANC_01888 (ACT domain-containing protein)
Aromatic amino acid family biosynthetic process, and Histidine metabolic process: PCANC_28524 (Uncharacterized protein); PCANC_04351 (DHQ_synthase domain-containing protein); PCANC_18575 (Uncharacterized protein); PCANC_27809 (Imidazoleglycerol-phosphate dehydratase); PCANC_25750 (Uncharacterized protein); PCANC_26158 (Glutamine amidotransferase type-1 domain-containing protein); PCANC_25423 (Chorismate_bind domain-containing protein); PCANC_26473 (Glycos_transf_3 domain-containing protein); PCANC_23953 (Helicase ATP-binding domain-containing protein); PCANC_20865 (Chorismate synthase); PCANC_25010 (Uncharacterized protein); PCANC_06881 (Uncharacterized protein); PCANC_22970 (Aminotran_1_2 domain-containing protein); PCANC_20503 (PHP domain-containing protein); PCANC_14533 (Glutamine amidotransferase type-1 domain-containing protein); PCANC_17496 (SUA5 domain-containing protein); PCANC_11863 (Tryptophan synthase); PCANC_15345 (Uncharacterized protein); PCANC_15780 (Helicase ATP-binding domain-containing protein); PCANC_13593 (Uncharacterized protein); PCANC_02893 (Tryptophan synthase); PCANC_27309 (Histidine biosynthesis trifunctional protein); PCANC_28280 (PRA-CH domain-containing protein); PCANC_22911 (Chorismate_bind domain-containing protein); PCANC_25420 (Glutamine amidotransferase type-1 domain-containing protein); PCANC_18594 (Uncharacterized protein); PCANC_21521 (Uncharacterized protein); PCANC_24718 (Uncharacterized protein); PCANC_22380 (Uncharacterized protein); PCANC_13616 (Imidazoleglycerol-phosphate dehydratase); PCANC_24007 (Uncharacterized protein); PCANC_21199 (Glycos_transf_3 domain-containing protein); PCANC_26690 (Helicase ATP-binding domain-containing protein); PCANC_21019 (Uncharacterized protein); PCANC_21006 (Aminotran_1_2 domain-containing protein); PCANC_13569 (Uncharacterized protein); PCANC_13788 (Prephenate/arogenate dehydrogenase domain-containing protein); PCANC_18428 (Uncharacterized protein); PCANC_12098 (Helicase ATP-binding domain-containing protein); PCANC_07923 (PHP domain-containing protein); PCANC_28077 (AP_endonuc_2 domain-containing protein); PCANC_09678 (Imidazole glycerol phosphate synthase hisHF); PCANC_09635 (Glutamine amidotransferase type-1 domain-containing protein); PCANC_09009 (1-(5-phosphoribosyl)-5-[(5-phosphoribosylamino)methylideneamino] imida); PCANC_07582 (Uncharacterized protein); PCANC_14115 (Uncharacterized protein); PCANC_07251 (Chorismate mutase); PCANC_07519 (Uncharacterized protein); PCANC_07188 (Glycos_transf_3 domain-containing protein); PCANC_09167 (Uncharacterized protein); PCANC_02555 (Uncharacterized protein); PCANC_03252 (Tryptophan synthase); PCANC_02295 (Prephenate dehydratase domain-containing protein); PCANC_02130 (Chorismate_bind domain-containing protein); PCANC_02125 (Chorismate_bind domain-containing protein); PCANC_02049 (Tryptophan synthase); PCANC_01526 (Chorismate synthase); PCANC_02393 (DHQ_synthase domain-containing protein)
Aromatic amino acid family biosynthetic process, and Quinate metabolic process: PCANC_28524 (Uncharacterized protein); PCANC_04351 (DHQ_synthase domain-containing protein); PCANC_18575 (Uncharacterized protein); PCANC_25750 (Uncharacterized protein); PCANC_26158 (Glutamine amidotransferase type-1 domain-containing protein); PCANC_25423 (Chorismate_bind domain-containing protein); PCANC_26473 (Glycos_transf_3 domain-containing protein); PCANC_20865 (Chorismate synthase); PCANC_06881 (Uncharacterized protein); PCANC_22970 (Aminotran_1_2 domain-containing protein); PCANC_14533 (Glutamine amidotransferase type-1 domain-containing protein); PCANC_11863 (Tryptophan synthase); PCANC_15345 (Uncharacterized protein); PCANC_13593 (Uncharacterized protein); PCANC_02893 (Tryptophan synthase); PCANC_22911 (Chorismate_bind domain-containing protein); PCANC_25420 (Glutamine amidotransferase type-1 domain-containing protein); PCANC_18594 (Uncharacterized protein); PCANC_21521 (Uncharacterized protein); PCANC_22380 (Uncharacterized protein); PCANC_21199 (Glycos_transf_3 domain-containing protein); PCANC_21019 (Uncharacterized protein); PCANC_13788 (Prephenate/arogenate dehydrogenase domain-containing protein); PCANC_28077 (AP_endonuc_2 domain-containing protein); PCANC_09635 (Glutamine amidotransferase type-1 domain-containing protein); PCANC_14115 (Uncharacterized protein); PCANC_07251 (Chorismate mutase); PCANC_07519 (Uncharacterized protein); PCANC_07188 (Glycos_transf_3 domain-containing protein); PCANC_09167 (Uncharacterized protein); PCANC_02555 (Uncharacterized protein); PCANC_03252 (Tryptophan synthase); PCANC_02295 (Prephenate dehydratase domain-containing protein); PCANC_02130 (Chorismate_bind domain-containing protein); PCANC_02125 (Chorismate_bind domain-containing protein); PCANC_02049 (Tryptophan synthase); PCANC_01526 (Chorismate synthase); PCANC_02393 (DHQ_synthase domain-containing protein)
Aromatic amino acid family biosynthetic process: PCANC_28524 (Uncharacterized protein); PCANC_04351 (DHQ_synthase domain-containing protein); PCANC_26158 (Glutamine amidotransferase type-1 domain-containing protein); PCANC_25423 (Chorismate_bind domain-containing protein); PCANC_26473 (Glycos_transf_3 domain-containing protein); PCANC_20865 (Chorismate synthase); PCANC_06881 (Uncharacterized protein); PCANC_22970 (Aminotran_1_2 domain-containing protein); PCANC_14533 (Glutamine amidotransferase type-1 domain-containing protein); PCANC_11863 (Tryptophan synthase); PCANC_15345 (Uncharacterized protein); PCANC_13593 (Uncharacterized protein); PCANC_02893 (Tryptophan synthase); PCANC_22911 (Chorismate_bind domain-containing protein); PCANC_25420 (Glutamine amidotransferase type-1 domain-containing protein); PCANC_18594 (Uncharacterized protein); PCANC_21199 (Glycos_transf_3 domain-containing protein); PCANC_21019 (Uncharacterized protein); PCANC_13788 (Prephenate/arogenate dehydrogenase domain-containing protein); PCANC_28077 (AP_endonuc_2 domain-containing protein); PCANC_09635 (Glutamine amidotransferase type-1 domain-containing protein); PCANC_14115 (Uncharacterized protein); PCANC_07251 (Chorismate mutase); PCANC_07519 (Uncharacterized protein); PCANC_07188 (Glycos_transf_3 domain-containing protein); PCANC_02555 (Uncharacterized protein); PCANC_03252 (Tryptophan synthase); PCANC_02295 (Prephenate dehydratase domain-containing protein); PCANC_02130 (Chorismate_bind domain-containing protein); PCANC_02125 (Chorismate_bind domain-containing protein); PCANC_02049 (Tryptophan synthase); PCANC_01526 (Chorismate synthase); PCANC_02393 (DHQ_synthase domain-containing protein)
Aromatic amino acid family biosynthetic process: PCANC_28524 (Uncharacterized protein); PCANC_26158 (Glutamine amidotransferase type-1 domain-containing protein); PCANC_25423 (Chorismate_bind domain-containing protein); PCANC_26473 (Glycos_transf_3 domain-containing protein); PCANC_20865 (Chorismate synthase); PCANC_06881 (Uncharacterized protein); PCANC_22970 (Aminotran_1_2 domain-containing protein); PCANC_14533 (Glutamine amidotransferase type-1 domain-containing protein); PCANC_11863 (Tryptophan synthase); PCANC_15345 (Uncharacterized protein); PCANC_02893 (Tryptophan synthase); PCANC_22911 (Chorismate_bind domain-containing protein); PCANC_25420 (Glutamine amidotransferase type-1 domain-containing protein); PCANC_21199 (Glycos_transf_3 domain-containing protein); PCANC_21019 (Uncharacterized protein); PCANC_13788 (Prephenate/arogenate dehydrogenase domain-containing protein); PCANC_09635 (Glutamine amidotransferase type-1 domain-containing protein); PCANC_14115 (Uncharacterized protein); PCANC_07251 (Chorismate mutase); PCANC_07519 (Uncharacterized protein); PCANC_07188 (Glycos_transf_3 domain-containing protein); PCANC_03252 (Tryptophan synthase); PCANC_02295 (Prephenate dehydratase domain-containing protein); PCANC_02130 (Chorismate_bind domain-containing protein); PCANC_02125 (Chorismate_bind domain-containing protein); PCANC_02049 (Tryptophan synthase); PCANC_01526 (Chorismate synthase); PCANC_02393 (DHQ_synthase domain-containing protein)
Aromatic amino acid family biosynthetic process: PCANC_28524 (Uncharacterized protein); PCANC_26473 (Glycos_transf_3 domain-containing protein); PCANC_20865 (Chorismate synthase); PCANC_06881 (Uncharacterized protein); PCANC_22970 (Aminotran_1_2 domain-containing protein); PCANC_14533 (Glutamine amidotransferase type-1 domain-containing protein); PCANC_11863 (Tryptophan synthase); PCANC_15345 (Uncharacterized protein); PCANC_02893 (Tryptophan synthase); PCANC_21199 (Glycos_transf_3 domain-containing protein); PCANC_21019 (Uncharacterized protein); PCANC_13788 (Prephenate/arogenate dehydrogenase domain-containing protein); PCANC_09635 (Glutamine amidotransferase type-1 domain-containing protein); PCANC_14115 (Uncharacterized protein); PCANC_07251 (Chorismate mutase); PCANC_07519 (Uncharacterized protein); PCANC_07188 (Glycos_transf_3 domain-containing protein); PCANC_03252 (Tryptophan synthase); PCANC_02295 (Prephenate dehydratase domain-containing protein); PCANC_02130 (Chorismate_bind domain-containing protein); PCANC_02125 (Chorismate_bind domain-containing protein); PCANC_02049 (Tryptophan synthase); PCANC_01526 (Chorismate synthase)
Tryptophan biosynthetic process, and Aromatic amino acid family biosynthetic process, prephenate pathway: PCANC_26473 (Glycos_transf_3 domain-containing protein); PCANC_20865 (Chorismate synthase); PCANC_06881 (Uncharacterized protein); PCANC_22970 (Aminotran_1_2 domain-containing protein); PCANC_14533 (Glutamine amidotransferase type-1 domain-containing protein); PCANC_11863 (Tryptophan synthase); PCANC_02893 (Tryptophan synthase); PCANC_21199 (Glycos_transf_3 domain-containing protein); PCANC_13788 (Prephenate/arogenate dehydrogenase domain-containing protein); PCANC_09635 (Glutamine amidotransferase type-1 domain-containing protein); PCANC_14115 (Uncharacterized protein); PCANC_07251 (Chorismate mutase); PCANC_07519 (Uncharacterized protein); PCANC_03252 (Tryptophan synthase); PCANC_02295 (Prephenate dehydratase domain-containing protein); PCANC_02130 (Chorismate_bind domain-containing protein); PCANC_02049 (Tryptophan synthase); PCANC_01526 (Chorismate synthase)
Tryptophan biosynthetic process, and Chorismate synthase: PCANC_26473 (Glycos_transf_3 domain-containing protein); PCANC_06881 (Uncharacterized protein); PCANC_14533 (Glutamine amidotransferase type-1 domain-containing protein); PCANC_11863 (Tryptophan synthase); PCANC_02893 (Tryptophan synthase); PCANC_21199 (Glycos_transf_3 domain-containing protein); PCANC_09635 (Glutamine amidotransferase type-1 domain-containing protein); PCANC_14115 (Uncharacterized protein); PCANC_07519 (Uncharacterized protein); PCANC_03252 (Tryptophan synthase); PCANC_02130 (Chorismate_bind domain-containing protein); PCANC_02049 (Tryptophan synthase); PCANC_01526 (Chorismate synthase)
Tryptophan biosynthesis, and Indole-3-glycerol phosphate synthase: PCANC_26473 (Glycos_transf_3 domain-containing protein); PCANC_11863 (Tryptophan synthase); PCANC_02893 (Tryptophan synthase); PCANC_09635 (Glutamine amidotransferase type-1 domain-containing protein); PCANC_03252 (Tryptophan synthase); PCANC_02049 (Tryptophan synthase)
Aromatic amino acid family biosynthetic process, prephenate pathway, and Chorismate synthase: PCANC_20865 (Chorismate synthase); PCANC_22970 (Aminotran_1_2 domain-containing protein); PCANC_13788 (Prephenate/arogenate dehydrogenase domain-containing protein); PCANC_07251 (Chorismate mutase); PCANC_02295 (Prephenate dehydratase domain-containing protein)
Histidine metabolic process, and Polynucleotide 3-phosphatase: PCANC_27809 (Imidazoleglycerol-phosphate dehydratase); PCANC_23953 (Helicase ATP-binding domain-containing protein); PCANC_25010 (Uncharacterized protein); PCANC_20503 (PHP domain-containing protein); PCANC_27309 (Histidine biosynthesis trifunctional protein); PCANC_28280 (PRA-CH domain-containing protein); PCANC_24718 (Uncharacterized protein); PCANC_13616 (Imidazoleglycerol-phosphate dehydratase); PCANC_24007 (Uncharacterized protein); PCANC_26690 (Helicase ATP-binding domain-containing protein); PCANC_21006 (Aminotran_1_2 domain-containing protein); PCANC_13569 (Uncharacterized protein); PCANC_18428 (Uncharacterized protein); PCANC_12098 (Helicase ATP-binding domain-containing protein); PCANC_09678 (Imidazole glycerol phosphate synthase hisHF); PCANC_09009 (1-(5-phosphoribosyl)-5-[(5-phosphoribosylamino)methylideneamino] imida); PCANC_07582 (Uncharacterized protein)
